Organism: Ananas comosus
Source: MapMan bin assignment (PLAZA 5.0)

Factor (1):
- Aco002550

Factor (1):
- Aco023525

Factor (1):
Aco001757

Factor (1):
- Aco007920

Factor (1):
- LOC109729038 (GPN-loop GTPase 3)

MapMan bin: RNA biosynthesis > RNA polymerase II-dependent transcription > RNA polymerase-II assembly and nuclear import
Identifier: 15.3.1
Parent bin: RNA biosynthesis > RNA polymerase II-dependent transcription
Child terms with annotated genes: RNA biosynthesis > RNA polymerase II-dependent transcription > RNA polymerase-II assembly and nuclear import > assembly factor (RPAP3) (1); RNA biosynthesis > RNA polymerase II-dependent transcription > RNA polymerase-II assembly and nuclear import > nuclear import factor (RIMA) (1); RNA biosynthesis > RNA polymerase II-dependent transcription > RNA polymerase-II assembly and nuclear import > nuclear import factor (GPN1/QQT2) (1); RNA biosynthesis > RNA polymerase II-dependent transcription > RNA polymerase-II assembly and nuclear import > nuclear import factor (GPN2/QQT1) (1); RNA biosynthesis > RNA polymerase II-dependent transcription > RNA polymerase-II assembly and nuclear import > nuclear import factor (GPN3) (1)
